Siroheme biosynthesis in Pseudomonas reinekei

Class: Porphyrin-containing compound metabolism. Proteins placed by automatic annotation (unreviewed entries).

Sub-pathway: precorrin-2 from uroporphyrinogen III
Step 1 of 1: uroporphyrinogen-III C-methyltransferase (EC 2.1.1.107); sirohydrochlorin ferrochelatase (EC 4.99.1.4); precorrin-2 dehydrogenase (EC 1.3.1.76). Genes: cysG (BVK86_19320, A0A1H0TI31)
  uroporphyrinogen III + 2 S-adenosyl-L-methionine = precorrin-2 + 2 S-adenosyl-L-homocysteine + H(+) [RHEA:32459]
  siroheme + 2 H(+) = sirohydrochlorin + Fe(2+) [RHEA:24360]
  precorrin-2 + NAD(+) = sirohydrochlorin + NADH + 2 H(+) [RHEA:15613]

Not placed at a step:
Other members. Genes: BVK86_26105 (A0A1H0J2Z7)
